A KEGG organism pathway
Organism: Sulfurovum indicum (Prokaryotes > Bacteria > Campylobacterota > Sulfurovum)
The steps and any description are KEGG's general ones. This genome's genes are matched to them by orthology.

Reactions
  L-Glutamate <=> Ammonia + 2-Oxoglutarate. L-Glutamate + NADP+ + H2O <=> 2-Oxoglutarate + Ammonia + NADPH + H+ (R00248, EC 1.4.1.13, 1.4.1.4). Catalysed by glutamate dehydrogenase (NADP+): gdhA (IMZ28_02460); glutamate synthase (NADPH) large chain: gltB (IMZ28_04225); glutamate synthase (NADPH) small chain: IMZ28_06745.
  L-Glutamine + 2-Oxoglutarate => L-Glutamate. 2 L-Glutamate + NADP+ <=> L-Glutamine + 2-Oxoglutarate + NADPH + H+ (R00114, EC 1.4.1.13). Catalysed by glutamate synthase (NADPH) large chain: gltB; glutamate synthase (NADPH) small chain: IMZ28_06745.
  L-Glutamate => L-Glutamine. ATP + L-Glutamate + Ammonia <=> ADP + Orthophosphate + L-Glutamine (R00253, EC 6.3.1.2). Catalysed by glutamine synthetase: glnA (IMZ28_09225).
  L-Glutamine => Ammonia + L-Glutamate. L-Glutamine + H2O <=> L-Glutamate + Ammonia (R00256, EC 3.5.1.2, 6.3.5.5). Catalysed by carbamoyl-phosphate synthase large subunit: carB (IMZ28_06110); carbamoyl-phosphate synthase small subunit: carA (IMZ28_09955); phosphoribosylformylglycinamidine synthase subunit PurQ / glutaminase: purQ (IMZ28_05185).
  L-Glutamine => Carbamoyl phosphate. 2 ATP + L-Glutamine + HCO3- + H2O <=> 2 ADP + Orthophosphate + L-Glutamate + Carbamoyl phosphate (R00575, EC 6.3.5.5). Catalysed by carbamoyl-phosphate synthase large subunit: carB; carbamoyl-phosphate synthase small subunit: carA.
  2-Oxoglutaramate => 2-Oxoglutarate. 2-Oxoglutaramate + H2O <=> 2-Oxoglutarate + Ammonia (R00269, EC 3.5.1.3). Catalysed by omega-amidase: IMZ28_10820.
  L-Glutamine => D-Glucosamine 6-phosphate. L-Glutamine + D-Fructose 6-phosphate <=> L-Glutamate + D-Glucosamine 6-phosphate (R00768, EC 2.6.1.16). Catalysed by glutamine---fructose-6-phosphate transaminase (isomerizing): glmS (IMZ28_08280).
  L-Glutamine => 5-Phosphoribosylamine. 5-Phosphoribosylamine + Diphosphate + L-Glutamate <=> L-Glutamine + 5-Phospho-alpha-D-ribose 1-diphosphate + H2O (R01072, EC 2.4.2.14). Catalysed by amidophosphoribosyltransferase: IMZ28_09610.
  2-Oxosuccinamate => Oxaloacetate. 2-Oxosuccinamate + H2O <=> Oxaloacetate + Ammonia (R00348, EC 3.5.1.3). Catalysed by omega-amidase: IMZ28_10820.
  L-Aspartate <=> Oxaloacetate. L-Aspartate + 2-Oxoglutarate <=> Oxaloacetate + L-Glutamate (R00355, EC 2.6.1.1). Catalysed by aspartate aminotransferase: IMZ28_06965.
  L-Aspartate => Oxaloacetate. L-Aspartate + H2O + Oxygen <=> Oxaloacetate + Ammonia + Hydrogen peroxide (R00357, EC 1.4.3.16). Catalysed by L-aspartate oxidase: IMZ28_02600.
  L-Asparagine => L-Aspartate. L-Asparagine + H2O <=> L-Aspartate + Ammonia (R00485, EC 3.5.1.1). Catalysed by L-asparaginase: IMZ28_06285.
  L-Aspartate <=> L-Asparagine. ATP + L-Aspartate + L-Glutamine + H2O <=> AMP + Diphosphate + L-Asparagine + L-Glutamate (R00578, EC 6.3.5.4). Catalysed by asparagine synthase (glutamine-hydrolysing): IMZ28_01910.
  L-Aspartate => N6-(1,2-Dicarboxyethyl)-AMP. GTP + IMP + L-Aspartate <=> GDP + Orthophosphate + N6-(1,2-Dicarboxyethyl)-AMP (R01135, EC 6.3.4.4). Catalysed by adenylosuccinate synthase: IMZ28_09965.
  N6-(1,2-Dicarboxyethyl)-AMP => Fumarate. N6-(1,2-Dicarboxyethyl)-AMP <=> Fumarate + AMP (R01083, EC 4.3.2.2). Catalysed by adenylosuccinate lyase: IMZ28_00430.
  L-Aspartate => N-Carbamoyl-L-aspartate. Carbamoyl phosphate + L-Aspartate <=> Orthophosphate + N-Carbamoyl-L-aspartate (R01397, EC 2.1.3.2). Catalysed by aspartate carbamoyltransferase catalytic subunit: IMZ28_01955.
  L-Aspartate => N-(L-Arginino)succinate. ATP + L-Citrulline + L-Aspartate <=> AMP + Diphosphate + N-(L-Arginino)succinate (R01954, EC 6.3.4.5). Catalysed by argininosuccinate synthase: IMZ28_03480.
  N-(L-Arginino)succinate => Fumarate. N-(L-Arginino)succinate <=> Fumarate + L-Arginine (R01086, EC 4.3.2.1). Catalysed by argininosuccinate lyase: argH (IMZ28_08225).

The pathway described above: Alanine, aspartate and glutamate metabolism - Sulfurovum indicum
KEGG pathway sinu00250
Class: Metabolism > Amino acid metabolism
